Selenocysteinyl-tRNA(Sec) biosynthesis in Cohaesibacter marisflavi

Class: Aminoacyl-tRNA biosynthesis. Proteins placed by automatic annotation (unreviewed entries).

Sub-pathway: L-seryl-tRNA(Sec) from L-serine and tRNA(Sec)
Step 1 of 1: serine--tRNA ligase (EC 6.1.1.11). Genes: serS (SAMN04488056_10419, A0A1I5FG78)
  tRNA(Ser) + L-serine + ATP = L-seryl-tRNA(Ser) + AMP + diphosphate + H(+) [RHEA:12292]
  tRNA(Sec) + L-serine + ATP = L-seryl-tRNA(Sec) + AMP + diphosphate + H(+) [RHEA:42580]
